MapMan bin: Cell wall organisation > cell wall proteins > hydroxyproline-rich glycoprotein activities > arabinogalactan-protein activities > lysine-rich arabinogalactan protein
Species: Acer truncatum
Database: MapMan bin assignment (PLAZA 5.0)
Identifier: 21.4.1.1.2
Parent bin: Cell wall organisation > cell wall proteins > hydroxyproline-rich glycoprotein activities > arabinogalactan-protein activities

Genes assigned to this bin (1):
- Atru.chr3.213
